MapMan bin: Carbohydrate metabolism > starch metabolism > biosynthesis > plastidial phosphoglucose isomerase
Species: Elaeis guineensis
Database: MapMan bin assignment (PLAZA 5.0)
Identifier: 3.2.2.1
Parent bin: Carbohydrate metabolism > starch metabolism > biosynthesis

Genes assigned to this bin (1):
- p5.00_sc00049_p0154
